XMP biosynthesis via de novo pathway in Cryobacterium fucosi

Class: Purine metabolism. Proteins placed by automatic annotation (unreviewed entries).

Sub-pathway: XMP from IMP
Step 1 of 1: IMP dehydrogenase (EC 1.1.1.205). Genes: guaB (E3T48_04205, A0A4R9BC40)
  IMP + NAD(+) + H2O = XMP + NADH + H(+) [RHEA:11708]
